Organism: Muribacter muris. Proteins placed by automatic annotation (unreviewed entries).

Sub-pathway: KDO(2)-lipid A from CMP-3-deoxy-D-manno-octulosonate and lipid IV(A)
Step 3 of 4: Kdo2-lipid IVA acyltransferase (EC 2.3.1.241). Genes: lpxL (RO21_08815, A0A0J5P684)
  an alpha-Kdo-(2->4)-alpha-Kdo-(2->6)-lipid IVA + a fatty acyl-[ACP] = an alpha-Kdo-(2->4)-alpha-Kdo-(2->6)-(acyl)-lipid IVA + holo-[ACP] [RHEA:69396]
Step 4 of 4: acyl-Kdo2-lipid IVA acyltransferase (EC 2.3.1.243). Genes: lpxM (RO21_01560, A0A0J5P7W1)
  an alpha-Kdo-(2->4)-alpha-Kdo-(2->6)-(acyl)-lipid IVA + a fatty acyl-[ACP] = an alpha-Kdo-(2->4)-alpha-Kdo-(2->6)-lipid A + holo-[ACP] [RHEA:69400]

Not placed at a step:
Other members. Genes: acpP (RO21_07855, A0A0J5S2T2)

Pathway: KDO(2)-lipid A biosynthesis (glycolipid biosynthesis) in Muribacter muris.
